# Quorum sensing - Escherichia coli BL21(DE3)
KEGG pathway ebl02024
Organism: Escherichia coli BL21(DE3) (Prokaryotes > Bacteria > Enterobacteria > Escherichia)
Projected from a reference pathway through KEGG orthologs, so not all of it need apply to this organism.
Class: Cellular Processes > Cellular community - prokaryotes

Quorum sensing (QS) is a regulatory system that allows bacteria to share information about cell density and adjust gene expression accordingly. All QS bacteria produce and release chemical signal molecules called autoinducers (AIs) that increase in concentration as a function of cell density. The most commonly studied AIs belong to one of the following three categories: acylated homoserine lactones, also referred to as AI-1, used by Gram-negative bacteria; peptide signals, used by Gram-positive bacteria; and AI-2, used by both Gram-negative and Gram-positive bacteria. QS can be divided into at least 4 steps: production of AIs by the bacterial cell; release of AIs, either actively or passively, into the surrounding environment; recognition of AIs by specific receptors; and leading to changes in gene regulation once they exceed a threshold concentration. The processes controlled by QS include virulence, competence, conjugation, antibiotic production, motility, sporulation, and biofilm formation.

Interactions and regulation (reference wiring, genes placed by orthology)
Key: -> activation, -| inhibition, => induced expression, =| repressed expression, --- binding, -+- dissociation, ..> indirect effect, -/- lost interaction, ... state change.
qseC -> qseB; kdpE; glrR (phosphorylation)
qseB => flhD; flhC
glrK -> glrR (phosphorylation)
luxS is linked to R-THMF (relation type not given)
crp => zur

Genes
ribA (ECD_01254): GTP cyclohydrolase II [K01497; EC 3.5.4.25]
gadB (ECD_01451): glutamate decarboxylase B, PLP-dependent [K01580; EC 4.1.1.15]
gadA (ECD_03365): glutamate decarboxylase A, PLP-dependent [K01580; EC 4.1.1.15]
aroG (ECD_00707): 3-deoxy-D-arabino-heptulosonate-7-phosphate synthase, phenylalanine repressible [K01626; EC 2.5.1.54]
aroH (ECD_01673): 3-deoxy-D-arabino-heptulosonate-7-phosphate synthase, tryptophan repressible [K01626; EC 2.5.1.54]
aroF (ECD_02490): 3-deoxy-D-arabino-heptulosonate-7-phosphate synthase, tyrosine-repressible [K01626; EC 2.5.1.54]
trpE (ECD_01238): component I of anthranilate synthase [K01657; EC 4.1.3.27]
fadD (ECD_01775): acyl-CoA synthetase (long-chain-fatty-acid--CoA ligase) [K01897; EC 6.2.1.3]
livG (ECD_03304): branched-chain amino acid ABC transporter ATPase [K01995]
livF (ECD_03303): branched-chain amino acid ABC transporter ATPase [K01996]
livH (ECD_03306): branched-chain amino acid ABC transporter permease [K01997]
livM (ECD_03305): branched-chain amino acid ABC transporter permease [K01998]
livK (ECD_03307): leucine transporter subunit [K01999]
livJ (ECD_03309): branched-chain amino acid ABC transporter periplasmic binding protein [K01999]
ddpD (ECD_01442): D,D-dipeptide ABC transporter ATPase [K02031]
ddpF (ECD_01441): D,D-dipeptide ABC transporter ATPase [K02032]
ddpB (ECD_01444): D,D-dipeptide ABC transporter permease [K02033]
ddpC (ECD_01443): D,D-dipeptide ABC transporter permease [K02034]
ddpA (ECD_01445): D,D-dipeptide ABC transporter periplasmic binding protein [K02035]
ygiS (ECD_02892): putative ABC transporter permease [K02035]
ydcT (ECD_01398): putative ABC transporter ATPase [K02052]
ydcV (ECD_01400): putative ABC transporter permease [K02053]
ydcU (ECD_01399): putative ABC transporter permease [K02054]
ydcS (ECD_01397): putative ABC transporter periplasmic binding protein [K02055]
flhC (ECD_01862): flagellar class II regulon transcriptional activator, with FlhD [K02402]
flhD (ECD_01863): flagellar class II regulon transcriptional activator, with FlhC [K02403]
secA (ECD_00099): preprotein translocase subunit, ATPase [K03070; EC 7.4.2.8]
secB (ECD_03467): preprotein translocase subunit SecB [K03071]
secE (ECD_03857): preprotein translocase subunit SecE [K03073]
secG (ECD_03040): preprotein translocase subunit SecG [K03075]
secY (ECD_03151): preprotein translocase subunit SecY [K03076]
ffh (ECD_02499): Signal Recognition Particle (SRP) component with 4.5S RNA (ffs) [K03106; EC 3.6.5.4]
ftsY (ECD_03313): fused signal recognition particle receptor [K03110]
yajC (ECD_00355): preprotein translocase subunit YajC [K03210]
yidC (ECD_03589): YidC/Oxa1 family membrane protein insertase [K03217]
hfq (ECD_04039): host factor-I protein [K03666]
luxS (ECD_02542): S-ribosylhomocysteine lyase [K07173; EC 4.4.1.21]
qseC (ECD_02898): quorum sensing sensory histidine kinase in two-component regulatory system with QseB [K07645; EC 2.7.13.3]
qseB (ECD_02897): two-component system, OmpR family, response regulator QseB [K07666]
kdpE (ECD_00651): two-component system, OmpR family, KDP operon response regulator KdpE [K07667]
glrK (ECD_02448): sensor protein kinase regulating glmY sRNA in two-component system with response regulator GlrR [K07711; EC 2.7.13.3]
glrR (ECD_02446): two-component system, NtrC family, response regulator GlrR [K07715]
lsrF (ECD_01474): putative autoinducer-2 (AI-2) aldolase [K08321; EC 2.3.1.245]
zur (ECD_03918): Fur family transcriptional regulator, zinc uptake regulator [K09823]
ydcZ (ECD_01404): DUF606 family inner membrane protein [K09936]
lsrB (ECD_01473): autoinducer 2-binding protein [K10555]
lsrD (ECD_01472): autoinducer 2 import system permease protein [K10557]
oppF (ECD_01221): oligopeptide ABC transporter ATPase [K10823]
crp (ECD_03208): cAMP-activated global transcription factor, mediator of catabolite repression [K10914]
lsrG (ECD_01475): autoinducer-2 (AI-2) degrading protein LsrG [K11530; EC 5.3.1.32]
ribD (ECD_00362): fused diaminohydroxyphosphoribosylaminopyrimidine deaminase and 5-amino-6-(5-phosphoribosylamino) uracil reductase [K11752; EC 3.5.4.26, 1.1.1.193]
gmr (ECD_01262): cyclic-di-GMP phosphodiesterase; csgD regulator; modulator of RNase II stability [K14051; EC 3.1.4.52]
oppA (ECD_01217): oligopeptide ABC transporter periplasmic binding protein [K15580]
mppA (ECD_01307): murein tripeptide (L-ala-gamma-D-glutamyl-meso-DAP) transporter subunit [K15580]
oppB (ECD_01218): oligopeptide ABC transporter permease [K15581]
oppC (ECD_01219): oligopeptide ABC transporter permease [K15582]
oppD (ECD_01220): oligopeptide ABC transporter ATPase [K15583]
yohGH (ECD_02068): putative outer membrane protein [K18139]
gadC (ECD_01450): glutamate:gamma-aminobutyric acid antiporter [K20265]
